A KEGG organism pathway
Organism: Clarias gariepinus (North African catfish) (Eukaryotes > Animals > Fishes > Siluriformes)
Genes are placed on KEGG's reference pathway by orthology. The organism may not use every step.

[Reaction sequence 1]
Step 1: L-Glutamate => 4-Aminobutanoate. L-Glutamate <=> 4-Aminobutanoate + CO2 (R00261, EC 4.1.1.15). Catalysed by glutamate decarboxylase: gad3 (128512924), gad2 (128520249), gad1a (128524594), gad1b (128527097).
Step 2: 4-Aminobutanoate <=> Succinate semialdehyde. 4-Aminobutanoate + 2-Oxoglutarate <=> Succinate semialdehyde + L-Glutamate (R01648, EC 2.6.1.19). Catalysed by 4-aminobutyrate aminotransferase / (S)-3-amino-2-methylpropionate transaminase: abat (128544503).
Step 3: Succinate semialdehyde => Succinate. Succinate semialdehyde + NAD+ + H2O <=> Succinate + NADH + H+ (R00713, EC 1.2.1.24). Catalysed by succinate-semialdehyde dehydrogenase: aldh5a1 (128520548).

[Further reactions]
  L-Glutamate <=> Ammonia + 2-Oxoglutarate. L-Glutamate + NAD+ + H2O <=> 2-Oxoglutarate + Ammonia + NADH + H+ (R00243, EC 1.4.1.3). Catalysed by glutamate dehydrogenase (NAD(P)+): glud1a (128528852), glud1b (128541238).
  L-Glutamate <=> Ammonia + 2-Oxoglutarate. L-Glutamate + NADP+ + H2O <=> 2-Oxoglutarate + Ammonia + NADPH + H+ (R00248, EC 1.4.1.3). Catalysed by glutamate dehydrogenase (NAD(P)+): glud1a, glud1b.
  L-Glutamate => L-Glutamine. ATP + L-Glutamate + Ammonia <=> ADP + Orthophosphate + L-Glutamine (R00253, EC 6.3.1.2). Catalysed by glutamine synthetase: glulc (128507281), glula (128513170), 128526593, 128526922.
  L-Glutamine => Ammonia + L-Glutamate. L-Glutamine + H2O <=> L-Glutamate + Ammonia (R00256, EC 3.5.1.2, 6.3.5.5). Catalysed by glutaminase: gls2b (128511245), glsa (128518760), 128524123, gls2a (128530702), glsl (128532084); carbamoyl-phosphate synthase / aspartate carbamoyltransferase / dihydroorotase: cad (128507838).
  Ammonia => Carbamoyl phosphate. 2 ATP + Ammonia + CO2 + H2O <=> 2 ADP + Orthophosphate + Carbamoyl phosphate (R00149, EC 6.3.4.16). Catalysed by carbamoyl-phosphate synthase (ammonia): cps1 (128524530).
  L-Glutamine => Carbamoyl phosphate. 2 ATP + L-Glutamine + HCO3- + H2O <=> 2 ADP + Orthophosphate + L-Glutamate + Carbamoyl phosphate (R00575, EC 6.3.5.5). Catalysed by carbamoyl-phosphate synthase / aspartate carbamoyltransferase / dihydroorotase: cad.
  L-Glutamine => D-Glucosamine 6-phosphate. L-Glutamine + D-Fructose 6-phosphate <=> L-Glutamate + D-Glucosamine 6-phosphate (R00768, EC 2.6.1.16). Catalysed by glutamine---fructose-6-phosphate transaminase (isomerizing): gfpt2 (128507830), 128530324.
  L-Glutamine => 5-Phosphoribosylamine. 5-Phosphoribosylamine + Diphosphate + L-Glutamate <=> L-Glutamine + 5-Phospho-alpha-D-ribose 1-diphosphate + H2O (R01072, EC 2.4.2.14). Catalysed by amidophosphoribosyltransferase: ppat (128514681).
  (S)-1-Pyrroline-5-carboxylate <=> L-Glutamate. (S)-1-Pyrroline-5-carboxylate + NAD+ + 2 H2O <=> L-Glutamate + NADH + H+ (R00707, EC 1.2.1.88). Catalysed by 1-pyrroline-5-carboxylate dehydrogenase: aldh4a1 (128511347).
  (S)-1-Pyrroline-5-carboxylate <=> L-Glutamate. (S)-1-Pyrroline-5-carboxylate + NADP+ + 2 H2O <=> L-Glutamate + NADPH + H+ (R00708, EC 1.2.1.88). Catalysed by 1-pyrroline-5-carboxylate dehydrogenase: aldh4a1.
  Citrate => beta-Citryl-L-glutamate. ATP + Citrate + L-Glutamate <=> ADP + Orthophosphate + beta-Citryl-L-glutamate (R10677, EC 6.3.1.17). Catalysed by beta-citrylglutamate/N-acetylaspartylglutamate synthase: rimkla (128530413).
  L-Alanine <=> Pyruvate. L-Alanine + 2-Oxoglutarate <=> Pyruvate + L-Glutamate (R00258, EC 2.6.1.2). Catalysed by alanine transaminase: gpt (128513366), gpt2 (128519501), 128528811, si:ch211-217a12.1 (128541024), 128544533.
  L-Alanine => Pyruvate. L-Alanine + Glyoxylate <=> Pyruvate + Glycine (R00369, EC 2.6.1.44). Catalysed by alanine-glyoxylate transaminase / (R)-3-amino-2-methylpropionate-pyruvate transaminase: agxt2 (128507596); alanine-glyoxylate transaminase / serine-glyoxylate transaminase / serine-pyruvate transaminase: agxta (128526849), agxtb (128532674).
  L-Aspartate <=> Oxaloacetate. L-Aspartate + 2-Oxoglutarate <=> Oxaloacetate + L-Glutamate (R00355, EC 2.6.1.1). Catalysed by aspartate aminotransferase, cytoplasmic: got1 (128529497), got1l1 (128529764); aspartate aminotransferase, mitochondrial: got2a (128528308).
  L-Aspartate => Oxaloacetate. L-Aspartate + H2O + Oxygen <=> Oxaloacetate + Ammonia + Hydrogen peroxide (R00357, EC 1.4.3.2). Catalysed by L-amino-acid oxidase: 128532807.
  D-Aspartate => Oxaloacetate. D-Aspartate + H2O + Oxygen <=> Oxaloacetate + Ammonia + Hydrogen peroxide (R00359, EC 1.4.3.1). Catalysed by D-aspartate oxidase: ddo (128535993).
  L-Asparagine => L-Aspartate. L-Asparagine + H2O <=> L-Aspartate + Ammonia (R00485, EC 3.5.1.1). Catalysed by L-asparaginase / beta-aspartyl-peptidase: asrgl1 (128529313), si:dkey-103j14.5 (128529519).
  L-Aspartate => N-Acetyl-L-aspartate. Acetyl-CoA + L-Aspartate <=> CoA + N-Acetyl-L-aspartate (R00487, EC 2.3.1.17). Catalysed by aspartate N-acetyltransferase: aspnat (128531784).
  N-Acetyl-L-aspartate => L-Aspartate. N-Acetyl-L-aspartate + H2O <=> Acetate + L-Aspartate (R00488, EC 3.5.1.15). Catalysed by aspartoacylase: aspa (128512335).
  L-Aspartate <=> L-Asparagine. ATP + L-Aspartate + L-Glutamine + H2O <=> AMP + Diphosphate + L-Asparagine + L-Glutamate (R00578, EC 6.3.5.4). Catalysed by asparagine synthase (glutamine-hydrolysing): asns (128515555).
  L-Aspartate => N6-(1,2-Dicarboxyethyl)-AMP. GTP + IMP + L-Aspartate <=> GDP + Orthophosphate + N6-(1,2-Dicarboxyethyl)-AMP (R01135, EC 6.3.4.4). Catalysed by adenylosuccinate synthase: adss2l (128507968), adss2 (128529376), adss1 (128536335).
  N6-(1,2-Dicarboxyethyl)-AMP => Fumarate. N6-(1,2-Dicarboxyethyl)-AMP <=> Fumarate + AMP (R01083, EC 4.3.2.2). Catalysed by adenylosuccinate lyase: adsl (128544055).
  L-Aspartate => N-Carbamoyl-L-aspartate. Carbamoyl phosphate + L-Aspartate <=> Orthophosphate + N-Carbamoyl-L-aspartate (R01397, EC 2.1.3.2). Catalysed by carbamoyl-phosphate synthase / aspartate carbamoyltransferase / dihydroorotase: cad.
  L-Aspartate => N-(L-Arginino)succinate. ATP + L-Citrulline + L-Aspartate <=> AMP + Diphosphate + N-(L-Arginino)succinate (R01954, EC 6.3.4.5). Catalysed by argininosuccinate synthase: ass1 (128511736).
  N-(L-Arginino)succinate => Fumarate. N-(L-Arginino)succinate <=> Fumarate + L-Arginine (R01086, EC 4.3.2.1). Catalysed by argininosuccinate lyase: asl (128507555).
  N-Acetyl-L-aspartate => N-Acetylaspartylglutamate. ATP + N-Acetyl-L-aspartate + L-Glutamate <=> ADP + Orthophosphate + N-Acetylaspartylglutamate (R10678, EC 6.3.2.41). Catalysed by beta-citrylglutamate/N-acetylaspartylglutamate synthase: rimkla.

Name of this pathway: Alanine, aspartate and glutamate metabolism - Clarias gariepinus (North African catfish)
KEGG pathway cgar00250
Class: Metabolism > Amino acid metabolism

[Modules complete in this genome]
  GABA (gamma-Aminobutyrate) shunt (M00027)
